Organism: Rhodospirillum rubrum ATCC 11170, genome GCF_000013085.1 (Alphaproteobacteria); 5 of 11 orthologous groups of one pathway present.

- SsnA, Cytosine deaminase (COG0402; EC 3.5.4.1): RRU_RS06800 (WP_011389057.1, 455 aa), RRU_RS14395 (WP_011390598.1, 440 aa)
  cytosine + H2O + H(+) = uracil + NH4(+)
- Upp, Uracil phosphoribosyltransferase (COG0035; EC 2.4.2.9): RRU_RS11675 (WP_011389910.1, 218 aa)
  UMP + diphosphate = 5-phospho-alpha-D-ribose 1-diphosphate + uracil
- NrdB, Ribonucleotide reductase beta subunit (COG0208; EC 1.17.4.1): RRU_RS07510 (WP_011389199.1, 358 aa)
  a 2'-deoxyribonucleoside 5'-diphosphate + [thioredoxin]-disulfide + H2O = a ribonucleoside 5'-diphosphate + [thioredoxin]-dithiol
- NrdA, Ribonucleotide reductase alpha subunit (COG0209; EC 1.17.4.1): RRU_RS07505 (WP_011389198.1, 629 aa), RRU_RS12635 (WP_011390194.1, 1231 aa), RRU_RS16810 (WP_011391006.1, 786 aa)
  a 2'-deoxyribonucleoside 5'-diphosphate + [thioredoxin]-disulfide + H2O = a ribonucleoside 5'-diphosphate + [thioredoxin]-dithiol
- Udp, Uridine phosphorylase (COG2820; EC 2.4.2.3): RRU_RS00310 (WP_011387822.1, 242 aa)
  uridine + phosphate = alpha-D-ribose 1-phosphate + uracil
Not found in this genome: Cdd (COG0295), PyrR (COG2065), Udk (COG0572), DeoA (COG0213), Tdk (COG1435), URH1 (COG1957)

Pathway or system: Pyrimidine salvage.
